Protein homeostasis > protein quality control > smallHsp holdase chaperone activities > class-C-VI protein
Oropetium thomaeum, MapMan bin assignment (PLAZA 5.0)

Identifier: 19.1.8.6
Parent bin: Protein homeostasis > protein quality control > smallHsp holdase chaperone activities

Genes assigned to this bin (1):
- Ot_Chr5_g03453
